Organism: Chlamydomonas reinhardtii
Source: MapMan bin assignment (PLAZA 5.0)

Ribonucleoside-diphosphate reductase heterodimer (3):
- CHLRE_12g491050v5 (uncharacterized protein)
- CHLRE_12g509400v5 (uncharacterized protein)
- CHLRE_12g492950v5 (uncharacterized protein)

Thymidylate synthase (1):
CHLRE_17g715900v5

MapMan bin: Nucleotide metabolism > deoxynucleotides > biosynthesis
Identifier: 6.3.1
Parent bin: Nucleotide metabolism > deoxynucleotides
Child terms with annotated genes: Nucleotide metabolism > deoxynucleotides > biosynthesis > ribonucleoside-diphosphate reductase heterodimer (3); Nucleotide metabolism > deoxynucleotides > biosynthesis > thymidylate synthase (1)
